XMP biosynthesis via de novo pathway in Chryseobacterium ureilyticum

Class: Purine metabolism. Proteins placed by automatic annotation (unreviewed entries).

Sub-pathway: XMP from IMP
Step 1 of 1: IMP dehydrogenase (EC 1.1.1.205). Genes: guaB (SAMN05421786_102688, A0A1N7MKQ4)
  IMP + NAD(+) + H2O = XMP + NADH + H(+) [RHEA:11708]
